Ligand: IL22
Organism: Callithrix jacchus

Receptors in cell-cell communication lists:
IL10RB: listed by ConnectomeDB2025; inferred from the human pair; PMID 10875937
IL22RA1: listed by ConnectomeDB2025; inferred from the human pair; PMID 11035029
IL22RA2: listed by ConnectomeDB2025; inferred from the human pair; PMID 11481447